Target: Slc35e4
Organism: Rattus norvegicus (translated from human by orthology)
Evidence: text mining, prediction, high-throughput screens or automatic expansion of pathway diagrams; not curated as such by hand
Identifier: Q5RKL7
Protein name: Solute carrier family 35 member E4

Text-mined or predicted regulation:
Transcription factors without a cited paper, each regulates transcription of Slc35e4: E2f4 [ARACNe-GTEx, PAZAR, DoRothEA confidence D]; Egr1, Fos, Gata2 [PAZAR, DoRothEA confidence D]; Foxp2, Snapc4 [ReMap, DoRothEA confidence D]